Organism: Tripterygium wilfordii
Source: MapMan bin assignment (PLAZA 5.0)

Genes assigned to this bin (1):
- TWI34G1016

MapMan bin: Carbohydrate metabolism > starch metabolism > granule initiation > initiation factor (MRC/PII1)
Identifier: 3.2.1.3
Parent bin: Carbohydrate metabolism > starch metabolism > granule initiation
